A KEGG organism pathway
Organism: Chelonoidis abingdonii (Abingdon island giant tortoise) (Eukaryotes > Animals > Reptiles > Testudines)
Derived from the reference map by orthology, which does not show that the pathway is active here.

Reactions:
- OPC8-CoA => trans-2-Enoyl-OPC8-CoA. OPC8-CoA + FAD <=> trans-2-Enoyl-OPC8-CoA + FADH2 (R07888, EC 1.3.3.6). Catalysed by acyl-CoA oxidase: ACOX3 (116817272), ACOX1 (116832243).
- 3-Oxo-OPC8-CoA => OPC6-CoA. OPC6-CoA + Acetyl-CoA <=> CoA + 3-Oxo-OPC8-CoA (R07891, EC 2.3.1.16). Catalysed by acetyl-CoA acyltransferase 1: ACAA1 (116827889).
- OPC6-CoA => trans-2-Enoyl-OPC6-CoA. OPC6-CoA + FAD <=> trans-2-Enoyl-OPC6-CoA + FADH2 (R07892, EC 1.3.3.6). Catalysed by acyl-CoA oxidase: ACOX3, ACOX1.
- 3-Oxo-OPC6-CoA => OPC4-CoA. OPC4-CoA + Acetyl-CoA <=> CoA + 3-Oxo-OPC6-CoA (R07895, EC 2.3.1.16). Catalysed by acetyl-CoA acyltransferase 1: ACAA1.
- OPC4-CoA => trans-2-Enoyl-OPC4-CoA. OPC4-CoA + FAD <=> trans-2-Enoyl-OPC4-CoA + FADH2 (R07896, EC 1.3.3.6). Catalysed by acyl-CoA oxidase: ACOX3, ACOX1.
- 3-Oxo-OPC4-CoA => (+)-7-Isojasmonic acid CoA. (+)-7-Isojasmonic acid CoA + Acetyl-CoA <=> CoA + 3-Oxo-OPC4-CoA (R07899, EC 2.3.1.16). Catalysed by acetyl-CoA acyltransferase 1: ACAA1.
- (9Z,12Z,15Z)-Octadecatrienoic acid => Stearidonic acid. (9Z,12Z,15Z)-Octadecatrienoic acid + Reduced acceptor + Oxygen <=> Stearidonic acid + Acceptor + 2 H2O (R07861, EC 1.14.19.-). Catalysed by acyl-CoA 6-desaturase (Delta-6 desaturase): FADS2 (116830902).
- Phosphatidylcholine => (9Z,12Z,15Z)-Octadecatrienoic acid. Phosphatidylcholine + H2O <=> 1-Acyl-sn-glycero-3-phosphocholine + (9Z,12Z,15Z)-Octadecatrienoic acid (R07859, EC 3.1.1.4). Catalysed by secretory phospholipase A2: PLA2G12B (116816564), PLA2G3 (116817853), 116824335, 116824338, 116824344, 116824346, PLA2G10 (116824403), 116824724, PLA2G1B (116829055), PROCA1 (116829715); phospholipase B1, membrane-associated: PLB1 (116830633); cytosolic phospholipase A2: 116821992, PLA2G4A (116826610), 116832157, PLA2G4F (116832803), 116832805, 116832809, 116832821, 116832823, 116832824, 116832825, 116832826; calcium-independent phospholipase A2: PLA2G6 (116831656); HRAS-like suppressor 3: 116817315, 116838728, 116838757, 116838759, 116838760, 116838812.
- Phosphatidylcholine => (9Z,12Z,15Z)-Octadecatrienoic acid. Phosphatidylcholine + H2O <=> 2-Acyl-sn-glycero-3-phosphocholine + (9Z,12Z,15Z)-Octadecatrienoic acid (R07860, EC 3.1.1.32). Catalysed by HRAS-like suppressor 3: 116817315, 116838728, 116838757, 116838759, 116838760, 116838812.

This pathway is alpha-Linolenic acid metabolism - Chelonoidis abingdonii (Abingdon island giant tortoise).
KEGG pathway cabi00592
Class: Metabolism > Lipid metabolism
